# Lysine biosynthesis - Kroppenstedtia eburnea
KEGG pathway keb00300
Organism: Kroppenstedtia eburnea (Prokaryotes > Bacteria > Bacilli > Kroppenstedtia)
Genes are placed on KEGG's reference pathway by orthology. The organism may not use every step.
Class: Metabolism > Amino acid metabolism

## Lysine biosynthesis, acetyl-DAP pathway, aspartate => lysine (module M00525, partly present)
(1) L-Aspartate => 4-Phospho-L-aspartate. ATP + L-Aspartate <=> ADP + 4-Phospho-L-aspartate (R00480, EC 2.7.2.4). Catalysed by aspartate kinase: GXN75_06910, dapG (GXN75_09540).
(2) 4-Phospho-L-aspartate => L-Aspartate 4-semialdehyde. L-Aspartate 4-semialdehyde + Orthophosphate + NADP+ <=> 4-Phospho-L-aspartate + NADPH + H+ (R02291, EC 1.2.1.11). Catalysed by aspartate-semialdehyde dehydrogenase: GXN75_09545.
(3) L-Aspartate 4-semialdehyde => (2S,4S)-4-Hydroxy-2,3,4,5-tetrahydrodipicolinate. L-Aspartate 4-semialdehyde + Pyruvate <=> (2S,4S)-4-Hydroxy-2,3,4,5-tetrahydrodipicolinate + H2O (R10147, EC 4.3.3.7). Catalysed by 4-hydroxy-tetrahydrodipicolinate synthase: dapA (GXN75_09535).
(4) (2S,4S)-4-Hydroxy-2,3,4,5-tetrahydrodipicolinate => 2,3,4,5-Tetrahydrodipicolinate. 2,3,4,5-Tetrahydrodipicolinate + NAD+ + H2O <=> (2S,4S)-4-Hydroxy-2,3,4,5-tetrahydrodipicolinate + NADH + H+ (R04198, EC 1.17.1.8). Catalysed by 4-hydroxy-tetrahydrodipicolinate reductase: GXN75_08740. Alternatively: 2,3,4,5-Tetrahydrodipicolinate + NADP+ + H2O <=> (2S,4S)-4-Hydroxy-2,3,4,5-tetrahydrodipicolinate + NADPH + H+ (R04199, EC 1.17.1.8). Catalysed by 4-hydroxy-tetrahydrodipicolinate reductase: GXN75_08740.
(5) 2,3,4,5-Tetrahydrodipicolinate => N-Acetyl-L-2-amino-6-oxopimelate. 2,3,4,5-Tetrahydrodipicolinate + Acetyl-CoA + H2O <=> N-Acetyl-L-2-amino-6-oxopimelate + CoA (R04364, EC 2.3.1.89). Catalysed by tetrahydrodipicolinate N-acetyltransferase: dapD (GXN75_03695).
(6) N-Acetyl-L-2-amino-6-oxopimelate => N6-Acetyl-LL-2,6-diaminoheptanedioate. Reaction R04467. No gene is listed for this step.
(7) N6-Acetyl-LL-2,6-diaminoheptanedioate <=> LL-2,6-Diaminoheptanedioate. N6-Acetyl-LL-2,6-diaminoheptanedioate + H2O <=> Acetate + LL-2,6-Diaminoheptanedioate (R02733, EC 3.5.1.47). Catalysed by N-acetyldiaminopimelate deacetylase: GXN75_03685.
(8) LL-2,6-Diaminoheptanedioate <=> meso-2,6-Diaminoheptanedioate (R02735, EC 5.1.1.7). Catalysed by diaminopimelate epimerase: GXN75_10925.
(9) meso-2,6-Diaminoheptanedioate => L-Lysine. meso-2,6-Diaminoheptanedioate <=> L-Lysine + CO2 (R00451, EC 4.1.1.20). Catalysed by diaminopimelate decarboxylase: lysA (GXN75_08325).

## Lysine biosynthesis, succinyl-DAP pathway, aspartate => lysine (module M00016, partly present)
(1) L-Aspartate => 4-Phospho-L-aspartate. Reaction R00480 (GXN75_06910, dapG), as in step 1 of module M00525.
(2) 4-Phospho-L-aspartate => L-Aspartate 4-semialdehyde. Reaction R02291 (GXN75_09545), as in step 2 of module M00525.
(3) L-Aspartate 4-semialdehyde => (2S,4S)-4-Hydroxy-2,3,4,5-tetrahydrodipicolinate. Reaction R10147 (dapA), as in step 3 of module M00525.
(4) (2S,4S)-4-Hydroxy-2,3,4,5-tetrahydrodipicolinate => 2,3,4,5-Tetrahydrodipicolinate. Reaction R04198 (GXN75_08740), as in step 4 of module M00525. Alternatively: Reaction R04199 (GXN75_08740), as in step 4 of module M00525.
(5) 2,3,4,5-Tetrahydrodipicolinate => N-Succinyl-2-L-amino-6-oxoheptanedioate. Reaction R04365. No gene is listed for this step.
(6) N-Succinyl-2-L-amino-6-oxoheptanedioate <=> N-Succinyl-LL-2,6-diaminoheptanedioate. N-Succinyl-LL-2,6-diaminoheptanedioate + 2-Oxoglutarate <=> N-Succinyl-2-L-amino-6-oxoheptanedioate + L-Glutamate (R04475, EC 2.6.1.17). Catalysed by acetylornithine/N-succinyldiaminopimelate aminotransferase: GXN75_03690, GXN75_16475.
(7) N-Succinyl-LL-2,6-diaminoheptanedioate => LL-2,6-Diaminoheptanedioate. N-Succinyl-LL-2,6-diaminoheptanedioate + H2O <=> Succinate + LL-2,6-Diaminoheptanedioate (R02734, EC 3.5.1.18). Catalysed by succinyl-diaminopimelate desuccinylase: GXN75_10190, pepV (GXN75_14905).
(8) LL-2,6-Diaminoheptanedioate <=> meso-2,6-Diaminoheptanedioate. Reaction R02735 (GXN75_10925), as in step 8 of module M00525.
(9) meso-2,6-Diaminoheptanedioate => L-Lysine. Reaction R00451 (lysA), as in step 9 of module M00525.

## Further reactions
- meso-2,6-Diaminoheptanedioate => UDP-N-acetylmuramoyl-L-alanyl-gamma-D-glutamyl-meso-2,6-diaminopimelate. ATP + UDP-N-acetylmuramoyl-L-alanyl-D-glutamate + meso-2,6-Diaminoheptanedioate <=> ADP + Orthophosphate + UDP-N-acetylmuramoyl-L-alanyl-gamma-D-glutamyl-meso-2,6-diaminopimelate (R02788, EC 6.3.2.13). Catalysed by UDP-N-acetylmuramoyl-L-alanyl-D-glutamate--2,6-diaminopimelate ligase: GXN75_11160.
- UDP-N-acetylmuramoyl-L-alanyl-gamma-D-glutamyl-meso-2,6-diaminopimelate => UDP-N-acetylmuramoyl-L-alanyl-D-glutamyl-6-carboxy-L-lysyl-D-alanyl-D-alanine. ATP + UDP-N-acetylmuramoyl-L-alanyl-gamma-D-glutamyl-meso-2,6-diaminopimelate + D-Alanyl-D-alanine <=> ADP + Orthophosphate + UDP-N-acetylmuramoyl-L-alanyl-D-glutamyl-6-carboxy-L-lysyl-D-alanyl-D-alanine (R04617, EC 6.3.2.10). Catalysed by UDP-N-acetylmuramoyl-tripeptide--D-alanyl-D-alanine ligase: GXN75_09215, GXN75_09525, GXN75_11155.
- L-Homoserine <=> L-Aspartate 4-semialdehyde. L-Homoserine + NAD+ <=> L-Aspartate 4-semialdehyde + NADH + H+ (R01773, EC 1.1.1.3). Catalysed by homoserine dehydrogenase: GXN75_07350, GXN75_14785.
- L-Homoserine <=> L-Aspartate 4-semialdehyde. L-Homoserine + NADP+ <=> L-Aspartate 4-semialdehyde + NADPH + H+ (R01775, EC 1.1.1.3). Catalysed by homoserine dehydrogenase: GXN75_07350, GXN75_14785.
